Organism: Perkinsus marinus ATCC 50983. Proteins placed by automatic annotation (unreviewed entries).

Sub-pathway: D-glyceraldehyde 3-phosphate and beta-D-fructose 6-phosphate from D-ribose 5-phosphate and D-xylulose 5-phosphate (non-oxidative stage)
Step 2 of 3: transaldolase (EC 2.2.1.2). Genes: Pmar_PMAR010132 (C5K4X6), Pmar_PMAR017990 (C5LNC1), Pmar_PMAR016097 (C5LZ11)
  D-sedoheptulose 7-phosphate + D-glyceraldehyde 3-phosphate = D-erythrose 4-phosphate + beta-D-fructose 6-phosphate [RHEA:17053]

Pathway: pentose phosphate pathway (carbohydrate degradation) in Perkinsus marinus ATCC 50983.
